Glycolysis / Gluconeogenesis - Pseudomonas azerbaijanorientalis
KEGG pathway paze00010
Organism: Pseudomonas azerbaijanorientalis (Prokaryotes > Bacteria > other Gammaproteobacteria > Pseudomonas)
The steps and any description are KEGG's general ones. This genome's genes are matched to them by orthology.
Class: Metabolism > Carbohydrate metabolism

Glycolysis is the process of converting glucose into pyruvate and generating small amounts of ATP (energy) and NADH (reducing power). It is a central pathway that produces important precursor metabolites: six-carbon compounds of glucose-6P and fructose-6P and three-carbon compounds of glycerone-P, glyceraldehyde-3P, glycerate-3P, phosphoenolpyruvate, and pyruvate. Acetyl-CoA, another important precursor metabolite, is produced by oxidative decarboxylation of pyruvate. When the enzyme genes of this pathway are examined in completely sequenced genomes, the reaction steps of three-carbon compounds from glycerone-P to pyruvate form a conserved core module, which is found in almost all organisms and which sometimes contains operon structures in bacterial genomes. Gluconeogenesis is a synthesis pathway of glucose from noncarbohydrate precursors. It is essentially a reversal of glycolysis with minor variations of alternative paths.

Gluconeogenesis, oxaloacetate => fructose-6P (module M00003, complete in this genome)
Step 1: Oxaloacetate => Phosphoenolpyruvate. ATP + Oxaloacetate <=> ADP + Phosphoenolpyruvate + CO2 (R00341, EC 4.1.1.49). Catalysed by phosphoenolpyruvate carboxykinase (ATP): KSS91_01815.
Step 2: Phosphoenolpyruvate <=> 2-Phospho-D-glycerate. 2-Phospho-D-glycerate <=> Phosphoenolpyruvate + H2O (R00658, EC 4.2.1.11). Catalysed by enolase 1/2/3: eno (KSS91_06405).
Step 3: 2-Phospho-D-glycerate <=> 3-Phospho-D-glycerate (R01518, EC 5.4.2.12). Catalysed by 2,3-bisphosphoglycerate-independent phosphoglycerate mutase: gpmI (KSS91_02185).
Step 4: 3-Phospho-D-glycerate <=> 3-Phospho-D-glyceroyl phosphate. ATP + 3-Phospho-D-glycerate <=> ADP + 3-Phospho-D-glyceroyl phosphate (R01512, EC 2.7.2.3). Catalysed by phosphoglycerate kinase: KSS91_26865.
Step 5: 3-Phospho-D-glyceroyl phosphate <=> D-Glyceraldehyde 3-phosphate. D-Glyceraldehyde 3-phosphate + Orthophosphate + NAD+ <=> 3-Phospho-D-glyceroyl phosphate + NADH + H+ (R01061, EC 1.2.1.12). Catalysed by glyceraldehyde 3-phosphate dehydrogenase (phosphorylating): KSS91_09250, gap (KSS91_22830).
Step 6: D-Glyceraldehyde 3-phosphate <=> Glycerone phosphate (R01015, EC 5.3.1.1). Catalysed by triosephosphate isomerase (TIM): tpiA (KSS91_04335).
Step 7: Glycerone phosphate + D-Glyceraldehyde 3-phosphate <=> D-Fructose 1,6-bisphosphate. D-Fructose 1,6-bisphosphate <=> Glycerone phosphate + D-Glyceraldehyde 3-phosphate (R01068, EC 4.1.2.13). Catalysed by fructose-bisphosphate aldolase, class II: fba (KSS91_26850).
Step 8: D-Fructose 1,6-bisphosphate => D-Fructose 6-phosphate. D-Fructose 1,6-bisphosphate + H2O <=> D-Fructose 6-phosphate + Orthophosphate (R00762, EC 3.1.3.11). Catalysed by fructose-1,6-bisphosphatase I: KSS91_02265.

Pyruvate oxidation, pyruvate => acetyl-CoA (module M00307, complete in this genome)
Step 1: Pyruvate + Thiamin diphosphate => 2-(alpha-Hydroxyethyl)thiamine diphosphate. Pyruvate + Thiamin diphosphate <=> 2-(alpha-Hydroxyethyl)thiamine diphosphate + CO2 (R00014, EC 1.2.4.1). Catalysed by pyruvate dehydrogenase E1 component: aceE (KSS91_02845).
Step 2: 2-(alpha-Hydroxyethyl)thiamine diphosphate + Enzyme N6-(lipoyl)lysine <=> [Dihydrolipoyllysine-residue acetyltransferase] S-acetyldihydrolipoyllysine + Thiamin diphosphate (R03270, EC 1.2.4.1). Catalysed by pyruvate dehydrogenase E1 component: aceE.
Step 3: [Dihydrolipoyllysine-residue acetyltransferase] S-acetyldihydrolipoyllysine <=> Acetyl-CoA + Enzyme N6-(dihydrolipoyl)lysine. Acetyl-CoA + Enzyme N6-(dihydrolipoyl)lysine <=> CoA + [Dihydrolipoyllysine-residue acetyltransferase] S-acetyldihydrolipoyllysine (R02569, EC 2.3.1.12). Catalysed by pyruvate dehydrogenase E2 component (dihydrolipoyllysine-residue acetyltransferase): aceF (KSS91_02840).
* Alternative to steps 1-3: Pyruvate => Acetyl-CoA. Pyruvate + CoA + NAD+ <=> Acetyl-CoA + CO2 + NADH + H+ (R00209, EC 1.2.1.104). Catalysed by pyruvate dehydrogenase E1 component: aceE; dihydrolipoyl dehydrogenase: lpdA (KSS91_00535), lpdA (KSS91_16535), lpdA (KSS91_20580); pyruvate dehydrogenase E2 component (dihydrolipoyllysine-residue acetyltransferase): aceF.
Step 4: Enzyme N6-(dihydrolipoyl)lysine <=> Enzyme N6-(lipoyl)lysine. Enzyme N6-(dihydrolipoyl)lysine + NAD+ <=> Enzyme N6-(lipoyl)lysine + NADH + H+ (R07618, EC 1.8.1.4). Catalysed by dihydrolipoyl dehydrogenase: lpdA.

Glycolysis (Embden-Meyerhof pathway), glucose => pyruvate (module M00001, partly present)
Step 1: alpha-D-Glucose => alpha-D-Glucose 6-phosphate. ATP + alpha-D-Glucose <=> ADP + alpha-D-Glucose 6-phosphate (R01786, EC 2.7.1.2). Catalysed by glucokinase: KSS91_22820.
Step 2: alpha-D-Glucose 6-phosphate <=> D-Fructose 6-phosphate (R13199, EC 5.3.1.9). Catalysed by glucose-6-phosphate isomerase: pgi (KSS91_24680).
Step 3: D-Fructose 6-phosphate => D-Fructose 1,6-bisphosphate. Reaction R00756 or R05805. No gene is listed for this step.
Step 4: D-Fructose 1,6-bisphosphate <=> Glycerone phosphate + D-Glyceraldehyde 3-phosphate. Reaction R01068 (fba), as in step 7 of module M00003.
Step 5: Glycerone phosphate <=> D-Glyceraldehyde 3-phosphate. Reaction R01015 (tpiA), as in step 6 of module M00003.
Step 6: D-Glyceraldehyde 3-phosphate <=> 3-Phospho-D-glyceroyl phosphate. Reaction R01061 (KSS91_09250, gap), as in step 5 of module M00003.
Step 7: 3-Phospho-D-glyceroyl phosphate <=> 3-Phospho-D-glycerate. Reaction R01512 (KSS91_26865), as in step 4 of module M00003.
Step 8: 3-Phospho-D-glycerate <=> 2-Phospho-D-glycerate. Reaction R01518 (gpmI), as in step 3 of module M00003.
Step 9: 2-Phospho-D-glycerate <=> Phosphoenolpyruvate. Reaction R00658 (eno), as in step 2 of module M00003.
Step 10: Phosphoenolpyruvate => Pyruvate. ATP + Pyruvate <=> ADP + Phosphoenolpyruvate (R00200, EC 2.7.1.40). Catalysed by pyruvate kinase: pyk (KSS91_20695), pyk (KSS91_23195).

Further reactions
* alpha-D-Glucose <=> beta-D-Glucose (R01602, EC 5.1.3.3). Catalysed by aldose 1-epimerase: KSS91_16375.
* beta-D-Glucose => beta-D-Glucose 6-phosphate. ATP + beta-D-Glucose <=> ADP + beta-D-Glucose 6-phosphate (R01600, EC 2.7.1.2). Catalysed by glucokinase: KSS91_22820.
* alpha-D-Glucose 6-phosphate <=> beta-D-Glucose 6-phosphate (R02739, EC 5.1.3.15, 5.3.1.9). Catalysed by glucose-6-phosphate 1-epimerase: KSS91_00310; glucose-6-phosphate isomerase: pgi.
* alpha-D-Glucose 6-phosphate <=> beta-D-Fructose 6-phosphate (R02740, EC 5.3.1.9). Catalysed by glucose-6-phosphate isomerase: pgi.
* D-Glyceraldehyde 3-phosphate => 3-Phospho-D-glycerate. D-Glyceraldehyde 3-phosphate + NADP+ + H2O <=> 3-Phospho-D-glycerate + NADPH + H+ (R01058, EC 1.2.1.9). Catalysed by glyceraldehyde-3-phosphate dehydrogenase (NADP+): KSS91_12670.
* Pyruvate <=> Phosphoenolpyruvate. ATP + Pyruvate + H2O <=> AMP + Phosphoenolpyruvate + Orthophosphate (R00199, EC 2.7.9.2). Catalysed by pyruvate, water dikinase: ppsA (KSS91_08795).
* Acetate => Acetyl-CoA. ATP + Acetate + CoA <=> AMP + Diphosphate + Acetyl-CoA (R00235, EC 6.2.1.1). Catalysed by acetyl-CoA synthetase: KSS91_12080, KSS91_13515, acs (KSS91_14130), acs (KSS91_22470), acs (KSS91_24685).
* Acetaldehyde <=> Acetate. Acetaldehyde + NAD+ + H2O <=> Acetate + NADH + H+ (R00710, EC 1.2.1.3). Catalysed by aldehyde dehydrogenase (NAD+): KSS91_15365, KSS91_15420; alcohol / (R,R)-butanediol / aldehyde dehydrogenase: KSS91_12330.
* Acetaldehyde <=> Acetate. Acetaldehyde + NADP+ + H2O <=> Acetate + NADPH + H+ (R00711, EC 1.2.1.-). Catalysed by aldehyde dehydrogenase: KSS91_14140, KSS91_16415, KSS91_25515.
* Ethanol <=> Acetaldehyde. Ethanol + NADP+ <=> Acetaldehyde + NADPH + H+ (R00746, EC 1.1.1.2). Catalysed by alcohol/geraniol dehydrogenase (NADP+): KSS91_16830.
* Ethanol <=> Acetaldehyde. Ethanol + NAD+ <=> Acetaldehyde + NADH + H+ (R00754, EC 1.1.1.1). Catalysed by S-(hydroxymethyl)glutathione dehydrogenase / alcohol dehydrogenase: KSS91_06425, KSS91_11370; alcohol / (R,R)-butanediol / aldehyde dehydrogenase: KSS91_12330.
* D-Glucose 1-phosphate <=> alpha-D-Glucose 6-phosphate (R00959, EC 5.4.2.2). Catalysed by phosphoglucomutase: pgm (KSS91_14000); phosphomannomutase / phosphoglucomutase: KSS91_00120.
* Ethanol <=> Acetaldehyde. Ethanol + 2 Ferricytochrome c <=> 2 Ferrocytochrome c + Acetaldehyde + 2 H+ (R05198, EC 1.1.2.8). Catalysed by alcohol dehydrogenase (cytochrome c): KSS91_16420.

Modules complete in this genome
* Glycolysis, core module involving three-carbon compounds (M00002)
* Gluconeogenesis, oxaloacetate => fructose-6P (M00003)
* Pyruvate oxidation, pyruvate => acetyl-CoA (M00307)
